Pathway: O-Antigen repeat unit biosynthesis - Staphylococcus argenteus
KEGG pathway suh00542
Organism: Staphylococcus argenteus (Prokaryotes > Bacteria > Bacilli > Staphylococcus)
Genes are placed on KEGG's reference pathway by orthology. The organism may not use every step.
Class: Metabolism > Glycan biosynthesis and metabolism

O-antigen is a repetitive glycan polymer synthesized as the most variable part in the lipopolysaccharide (LPS) biosynthesis (map00541). Structural diversity of O-antigen repeat units results from genetic diversity as summarized here for completely sequenced Escherichia coli genomes, many of which are for pathogenic strains.

## Genes
- SAMSHR1132_06920: putative glycosyltransferase [K02851; EC 2.7.8.33, 2.7.8.35]
